# Protein modification > phosphorylation > CAMK protein kinase superfamily > protein kinase (CCaMK)

Organism: Solanum tuberosum
Source: MapMan bin assignment (PLAZA 5.0)

Genes assigned to this bin (1):
- LOC102595652 (calcium and calcium/calmodulin-dependent serine/threonine-protein kinase-like)

Identifier: 18.4.5.8
Parent bin: Protein modification > phosphorylation > CAMK protein kinase superfamily
